Organism: Ostreococcus lucimarinus
Source: MapMan bin assignment (Mercator4 X4, Ensembl Plants 39)

Sensing and signalling (1):
OSTLU_3910

MapMan bin: External stimuli response > gravity
Identifier: 26.2
Parent bin: External stimuli response
Child terms with annotated genes: External stimuli response > gravity > sensing and signalling (1)
